Carbon fixation in photosynthetic organisms - Marinobacterium sediminicola
KEGG pathway msec00710
Organism: Marinobacterium sediminicola (Prokaryotes > Bacteria > other Gammaproteobacteria > Marinobacterium)
Projected from a reference pathway through KEGG orthologs, so not all of it need apply to this organism.
Class: Metabolism > Energy metabolism

Reductive pentose phosphate cycle (Calvin cycle) (module M00165, partly present):
1. CO2 + D-Ribulose 1,5-bisphosphate => 3-Phospho-D-glycerate. Reaction R00024. No gene is listed for this step.
2. 3-Phospho-D-glycerate => 3-Phospho-D-glyceroyl phosphate. ATP + 3-Phospho-D-glycerate <=> ADP + 3-Phospho-D-glyceroyl phosphate (R01512, EC 2.7.2.3). Catalysed by phosphoglycerate kinase: LN244_00785.
3. 3-Phospho-D-glyceroyl phosphate => D-Glyceraldehyde 3-phosphate. D-Glyceraldehyde 3-phosphate + Orthophosphate + NAD+ <=> 3-Phospho-D-glyceroyl phosphate + NADH + H+ (R01061, EC 1.2.1.12). Catalysed by glyceraldehyde 3-phosphate dehydrogenase (phosphorylating): gap (LN244_08050), LN244_08990.
4. D-Glyceraldehyde 3-phosphate <=> Glycerone phosphate (R01015, EC 5.3.1.1). Catalysed by triosephosphate isomerase (TIM): tpiA (LN244_14675).
5. D-Glyceraldehyde 3-phosphate + Glycerone phosphate => D-Fructose 1,6-bisphosphate. D-Fructose 1,6-bisphosphate <=> Glycerone phosphate + D-Glyceraldehyde 3-phosphate (R01068, EC 4.1.2.13). Catalysed by fructose-bisphosphate aldolase, class II: fba (LN244_00790).
6. D-Fructose 1,6-bisphosphate => D-Fructose 6-phosphate. D-Fructose 1,6-bisphosphate + H2O <=> D-Fructose 6-phosphate + Orthophosphate (R00762, EC 3.1.3.11). Catalysed by fructose-1,6-bisphosphatase I: LN244_03950.
7. D-Fructose 6-phosphate + D-Glyceraldehyde 3-phosphate <=> D-Erythrose 4-phosphate + D-Xylulose 5-phosphate (R01067, EC 2.2.1.1). Catalysed by transketolase: tkt (LN244_00775).
8. D-Erythrose 4-phosphate + Glycerone phosphate => Sedoheptulose 1,7-bisphosphate. Sedoheptulose 1,7-bisphosphate <=> Glycerone phosphate + D-Erythrose 4-phosphate (R01829, EC 4.1.2.13). Catalysed by fructose-bisphosphate aldolase, class II: fba.
9. From the product of step 7: D-Erythrose 4-phosphate + D-Fructose 6-phosphate => Sedoheptulose 7-phosphate + D-Glyceraldehyde 3-phosphate. Sedoheptulose 7-phosphate + D-Glyceraldehyde 3-phosphate <=> D-Erythrose 4-phosphate + D-Fructose 6-phosphate (R08575, EC 2.2.1.2). Catalysed by transaldolase: tal (LN244_09290).
10. From the product of step 8: Sedoheptulose 1,7-bisphosphate => Sedoheptulose 7-phosphate. Reaction R01845. No gene is listed for this step.
11. Sedoheptulose 7-phosphate + D-Glyceraldehyde 3-phosphate <=> D-Ribose 5-phosphate + D-Xylulose 5-phosphate (R01641, EC 2.2.1.1). Catalysed by transketolase: tkt.
12. D-Ribose 5-phosphate <=> D-Ribulose 5-phosphate (R01056, EC 5.3.1.6). Catalysed by ribose 5-phosphate isomerase A: rpiA (LN244_00635).
13. From the product of step 11: D-Xylulose 5-phosphate => D-Ribulose 5-phosphate. D-Ribulose 5-phosphate <=> D-Xylulose 5-phosphate (R01529, EC 5.1.3.1). Catalysed by ribulose-phosphate 3-epimerase: rpe (LN244_13470).
14. D-Ribulose 5-phosphate => D-Ribulose 1,5-bisphosphate. Reaction R01523. No gene is listed for this step.

C4-dicarboxylic acid cycle, phosphoenolpyruvate carboxykinase type (module M00170, partly present):
1. Phosphoenolpyruvate => Oxaloacetate. Orthophosphate + Oxaloacetate <=> H2O + Phosphoenolpyruvate + CO2 (R00345, EC 4.1.1.31). Catalysed by phosphoenolpyruvate carboxylase: ppc (LN244_03710).
2. Oxaloacetate <=> L-Aspartate. Reaction R00355. No gene is listed for this step.
3. L-Aspartate <=> Oxaloacetate. Reaction R00355. No gene is listed for this step.
4. Oxaloacetate => Phosphoenolpyruvate. ATP + Oxaloacetate <=> ADP + Phosphoenolpyruvate + CO2 (R00341, EC 4.1.1.49). Catalysed by phosphoenolpyruvate carboxykinase (ATP): LN244_00695.

Further reactions:
  (S)-Malate <=> Pyruvate + CO2. (S)-Malate + NADP+ <=> Pyruvate + CO2 + NADPH + H+ (R00216, EC 1.1.1.40). Catalysed by malate dehydrogenase (oxaloacetate-decarboxylating)(NADP+): LN244_01515.
